Phosphatidylcholine biosynthesis in Fusarium mexicanum

Class: Phospholipid metabolism. Proteins placed by automatic annotation (unreviewed entries).

Member: phosphatidylethanolamine N-methyltransferase (EC 2.1.1.17). Genes: FMEXI_2000 (A0A8H5JG26)
  a 1,2-diacyl-sn-glycero-3-phosphoethanolamine + S-adenosyl-L-methionine = a 1,2-diacyl-sn-glycero-3-phospho-N-methylethanolamine + S-adenosyl-L-homocysteine + H(+) [RHEA:11164]
Member: phosphatidyl-N-methylethanolamine N-methyltransferase (EC 2.1.1.71). Genes: FMEXI_4956 (A0A8H5N1E9)
  a 1,2-diacyl-sn-glycero-3-phospho-N,N-dimethylethanolamine + S-adenosyl-L-methionine = a 1,2-diacyl-sn-glycero-3-phosphocholine + S-adenosyl-L-homocysteine + H(+) [RHEA:32739]
  a 1,2-diacyl-sn-glycero-3-phospho-N-methylethanolamine + S-adenosyl-L-methionine = a 1,2-diacyl-sn-glycero-3-phospho-N,N-dimethylethanolamine + S-adenosyl-L-homocysteine + H(+) [RHEA:32735]
